L-histidine biosynthesis in Microcella alkalica

Class: Amino-acid biosynthesis. Proteins placed by automatic annotation (unreviewed entries).

Sub-pathway: L-histidine from 5-phospho-alpha-D-ribose 1-diphosphate
Step 1 of 9: ATP phosphoribosyltransferase (EC 2.4.2.17). Genes: hisG (FHX53_000653, A0A839E332)
  1-(5-phospho-beta-D-ribosyl)-ATP + diphosphate = 5-phospho-alpha-D-ribose 1-diphosphate + ATP [RHEA:18473]
Step 2 of 9: phosphoribosyl-ATP diphosphatase (EC 3.6.1.31). Genes: hisE (FHX53_000652, A0A839EBK3)
  1-(5-phospho-beta-D-ribosyl)-ATP + H2O = 1-(5-phospho-beta-D-ribosyl)-5'-AMP + diphosphate + H(+) [RHEA:22828]
Step 3 of 9: phosphoribosyl-AMP cyclohydrolase (EC 3.5.4.19); phosphoribosyl-ATP diphosphatase (EC 3.6.1.31). Genes: hisI (FHX53_000655, A0A839E3Z8)
  1-(5-phospho-beta-D-ribosyl)-5'-AMP + H2O = 1-(5-phospho-beta-D-ribosyl)-5-[(5-phospho-beta-D-ribosylamino)methylideneamino]imidazole-4-carboxamide [RHEA:20049]
  1-(5-phospho-beta-D-ribosyl)-ATP + H2O = 1-(5-phospho-beta-D-ribosyl)-5'-AMP + diphosphate + H(+) [RHEA:22828]
Step 4 of 9: 1-(5-phosphoribosyl)-5-[(5-phosphoribosylamino)methylideneamino]imidazole-4-carboxamide isomerase (EC 5.3.1.16). Genes: hisA (FHX53_001234, A0A839E4P2)
  1-(5-phospho-beta-D-ribosyl)-5-[(5-phospho-beta-D-ribosylamino)methylideneamino]imidazole-4-carboxamide = 5-[(5-phospho-1-deoxy-D-ribulos-1-ylimino)methylamino]-1-(5-phospho-beta-D-ribosyl)imidazole-4-carboxamide [RHEA:15469]
Step 5 of 9: imidazole glycerol-phosphate synthase (EC 4.3.2.10). Genes: hisF (FHX53_000654, A0A839E5L3)
  5-[(5-phospho-1-deoxy-D-ribulos-1-ylimino)methylamino]-1-(5-phospho-beta-D-ribosyl)imidazole-4-carboxamide + L-glutamine = D-erythro-1-(imidazol-4-yl)glycerol 3-phosphate + 5-amino-1-(5-phospho-beta-D-ribosyl)imidazole-4-carboxamide + L-glutamate + H(+) [RHEA:24793]
Step 5 of 9: imidazole glycerol-phosphate synthase (EC 4.3.2.10); glutaminase (EC 3.5.1.2). Genes: hisH (FHX53_001233, A0A839EDC3)
  5-[(5-phospho-1-deoxy-D-ribulos-1-ylimino)methylamino]-1-(5-phospho-beta-D-ribosyl)imidazole-4-carboxamide + L-glutamine = D-erythro-1-(imidazol-4-yl)glycerol 3-phosphate + 5-amino-1-(5-phospho-beta-D-ribosyl)imidazole-4-carboxamide + L-glutamate + H(+) [RHEA:24793]
  L-glutamine + H2O = L-glutamate + NH4(+) [RHEA:15889]
Step 6 of 9: imidazoleglycerol-phosphate dehydratase (EC 4.2.1.19). Genes: hisB (FHX53_001232, A0A839E816)
  D-erythro-1-(imidazol-4-yl)glycerol 3-phosphate = 3-(imidazol-4-yl)-2-oxopropyl phosphate + H2O [RHEA:11040]
Step 7 of 9: histidinol-phosphate transaminase (EC 2.6.1.9). Genes: hisC (FHX53_001231, A0A839E8P3)
  L-histidinol phosphate + 2-oxoglutarate = 3-(imidazol-4-yl)-2-oxopropyl phosphate + L-glutamate [RHEA:23744]
Step 9 of 9: histidinol dehydrogenase (EC 1.1.1.23). Genes: hisD (FHX53_000800, A0A839E7G2)
  L-histidinol + 2 NAD(+) + H2O = L-histidine + 2 NADH + 3 H(+) [RHEA:20641]

Not placed at a step:
Other members. Genes: FHX53_000942 (A0A839E765)
